Organism: Lactobacillus equicursoris DSM 19284 = JCM 14600 = CIP 110162. Proteins placed by automatic annotation (unreviewed entries).

Sub-pathway: L-homoserine from L-aspartate
Step 1 of 3: aspartate kinase (EC 2.7.2.4). Genes: FC20_GL001276 (K0NW71), FC20_GL000584 (K0NYK1)
  L-aspartate + ATP = 4-phospho-L-aspartate + ADP [RHEA:23776]
Step 3 of 3: homoserine dehydrogenase (EC 1.1.1.3). Genes: FC20_GL000585 (K0NRY6)
  L-homoserine + NADP(+) = L-aspartate 4-semialdehyde + NADPH + H(+) [RHEA:15761]

Sub-pathway: O-acetyl-L-homoserine from L-homoserine
Step 1 of 1: homoserine O-acetyltransferase (EC 2.3.1.31). Genes: metAA (FC20_GL001170, K0NSP9)
  L-homoserine + acetyl-CoA = O-acetyl-L-homoserine + CoA [RHEA:13701]

Pathway: L-methionine biosynthesis via de novo pathway (amino-acid biosynthesis) in Lactobacillus equicursoris DSM 19284 = JCM 14600 = CIP 110162.
